Photosynthesis > calvin cycle > triosephosphate isomerase
Setaria italica, MapMan bin assignment (PLAZA 5.0)

Identifier: 1.2.4
Parent bin: Photosynthesis > calvin cycle

Genes assigned to this bin (1):
- Seita.2G288000
